# Pentose phosphate pathway - Thiocystis violascens
KEGG pathway tvi00030
Organism: Thiocystis violascens (Prokaryotes > Bacteria > other Gammaproteobacteria > Thiocystis)
Projected from a reference pathway through KEGG orthologs, so not all of it need apply to this organism.
Class: Metabolism > Carbohydrate metabolism

Pentose phosphate pathway (Pentose phosphate cycle) (module M00004, complete in this genome):
Step 1: beta-D-Glucose 6-phosphate => D-Glucono-1,5-lactone 6-phosphate. beta-D-Glucose 6-phosphate + NADP+ <=> D-Glucono-1,5-lactone 6-phosphate + NADPH + H+ (R02736, EC 1.1.1.363, 1.1.1.49). Catalysed by glucose-6-phosphate 1-dehydrogenase: Thivi_0103. Alternatively: beta-D-Glucose 6-phosphate + NAD+ <=> D-Glucono-1,5-lactone 6-phosphate + NADH + H+ (R10907, EC 1.1.1.363). Catalysed by glucose-6-phosphate 1-dehydrogenase: Thivi_0103.
Step 2: D-Glucono-1,5-lactone 6-phosphate => 6-Phospho-D-gluconate. D-Glucono-1,5-lactone 6-phosphate + H2O <=> 6-Phospho-D-gluconate (R02035, EC 3.1.1.31). Catalysed by 6-phosphogluconolactonase: Thivi_4357.
Step 3: 6-Phospho-D-gluconate => D-Ribulose 5-phosphate. 6-Phospho-D-gluconate + NADP+ <=> D-Ribulose 5-phosphate + CO2 + NADPH + H+ (R01528, EC 1.1.1.44). Catalysed by 6-phosphogluconate dehydrogenase: Thivi_4625. Alternatively: 6-Phospho-D-gluconate + NAD+ <=> D-Ribulose 5-phosphate + CO2 + NADH + H+ (R10221, EC 1.1.1.343). Catalysed by 6-phosphogluconate dehydrogenase: Thivi_4625.
Step 4: D-Ribulose 5-phosphate <=> D-Xylulose 5-phosphate (R01529, EC 5.1.3.1). Catalysed by ribulose-phosphate 3-epimerase: Thivi_3477.
Step 5: From the product of step 3: D-Ribulose 5-phosphate <=> D-Ribose 5-phosphate. D-Ribose 5-phosphate <=> D-Ribulose 5-phosphate (R01056, EC 5.3.1.6). Catalysed by ribose 5-phosphate isomerase A: Thivi_4240.
Step 6: D-Ribose 5-phosphate + D-Xylulose 5-phosphate <=> Sedoheptulose 7-phosphate + D-Glyceraldehyde 3-phosphate. Sedoheptulose 7-phosphate + D-Glyceraldehyde 3-phosphate <=> D-Ribose 5-phosphate + D-Xylulose 5-phosphate (R01641, EC 2.2.1.1). Catalysed by transketolase: Thivi_2348, Thivi_3122, Thivi_3123.
Step 7: Sedoheptulose 7-phosphate + D-Glyceraldehyde 3-phosphate <=> D-Erythrose 4-phosphate + D-Fructose 6-phosphate (R08575, EC 2.2.1.2). Catalysed by transaldolase: Thivi_2932.
Step 8: D-Erythrose 4-phosphate + D-Xylulose 5-phosphate <=> D-Fructose 6-phosphate + D-Glyceraldehyde 3-phosphate. D-Fructose 6-phosphate + D-Glyceraldehyde 3-phosphate <=> D-Erythrose 4-phosphate + D-Xylulose 5-phosphate (R01067, EC 2.2.1.1). Catalysed by transketolase: Thivi_2348, Thivi_3122, Thivi_3123.
Step 9: D-Fructose 6-phosphate <=> alpha-D-Glucose 6-phosphate. alpha-D-Glucose 6-phosphate <=> D-Fructose 6-phosphate (R13199, EC 5.3.1.9). Catalysed by glucose-6-phosphate isomerase: Thivi_0105.
Step 10: alpha-D-Glucose 6-phosphate <=> beta-D-Glucose 6-phosphate (R02739, EC 5.3.1.9). Catalysed by glucose-6-phosphate isomerase: Thivi_0105.

Formaldehyde assimilation, ribulose monophosphate pathway (module M00345, partly present):
Step 1: D-Ribulose 5-phosphate + Formaldehyde <=> D-arabino-Hex-3-ulose 6-phosphate. Reaction R05338. No gene is listed for this step.
Step 2: D-arabino-Hex-3-ulose 6-phosphate <=> D-Fructose 6-phosphate. Reaction R05339. No gene is listed for this step.
Step 3: D-Fructose 6-phosphate => D-Fructose 1,6-bisphosphate. ATP + D-Fructose 6-phosphate <=> ADP + D-Fructose 1,6-bisphosphate (R00756, EC 2.7.1.11). Catalysed by 6-phosphofructokinase 1: Thivi_3405; ATP-dependent phosphofructokinase / diphosphate-dependent phosphofructokinase: Thivi_3381.
Step 4: D-Fructose 1,6-bisphosphate <=> D-Glyceraldehyde 3-phosphate. D-Fructose 1,6-bisphosphate <=> Glycerone phosphate + D-Glyceraldehyde 3-phosphate (R01068, EC 4.1.2.13). Catalysed by fructose-bisphosphate aldolase, class II: Thivi_2341.

Further reactions:
  D-Ribose 5-phosphate <=> 5-Phospho-alpha-D-ribose 1-diphosphate. ATP + D-Ribose 5-phosphate <=> AMP + 5-Phospho-alpha-D-ribose 1-diphosphate (R01049, EC 2.7.6.1). Catalysed by ribose-phosphate pyrophosphokinase: Thivi_4178.
  D-Xylulose 5-phosphate => D-Glyceraldehyde 3-phosphate. D-Xylulose 5-phosphate + Orthophosphate <=> Acetyl phosphate + D-Glyceraldehyde 3-phosphate + H2O (R01621, EC 4.1.2.9). Catalysed by xylulose-5-phosphate/fructose-6-phosphate phosphoketolase: Thivi_2114.
  D-Fructose 6-phosphate <=> D-Fructose 1,6-bisphosphate. Diphosphate + D-Fructose 6-phosphate <=> Orthophosphate + D-Fructose 1,6-bisphosphate (R00764, EC 2.7.1.90). Catalysed by ATP-dependent phosphofructokinase / diphosphate-dependent phosphofructokinase: Thivi_3381.
  D-Fructose 1,6-bisphosphate => D-Fructose 6-phosphate. D-Fructose 1,6-bisphosphate + H2O <=> D-Fructose 6-phosphate + Orthophosphate (R00762, EC 3.1.3.11). Catalysed by fructose-1,6-bisphosphatase I: Thivi_4144.
  alpha-D-Glucose 6-phosphate <=> beta-D-Fructose 6-phosphate (R02740, EC 5.3.1.9). Catalysed by glucose-6-phosphate isomerase: Thivi_0105.
  D-Glycerate => 2-Phospho-D-glycerate. D-Glycerate + ATP <=> 2-Phospho-D-glycerate + ADP (R08572, EC 2.7.1.165). Catalysed by glycerate 2-kinase: Thivi_1024.
  alpha-D-Ribose 1-phosphate <=> D-Ribose 5-phosphate (R01057, EC 5.4.2.2). Catalysed by phosphoglucomutase: Thivi_0618.

Modules complete in this genome:
  Pentose phosphate pathway (Pentose phosphate cycle) (M00004)
  PRPP biosynthesis, ribose-5P => PRPP (M00005)
  Pentose phosphate pathway, oxidative phase, glucose-6P => ribulose-5P (M00006)
  Pentose phosphate pathway, non-oxidative phase, fructose-6P => ribose-5P (M00007)
